# Other glycan degradation - Esox lucius (northern pike)
KEGG pathway els00511
Organism: Esox lucius (northern pike) (Eukaryotes > Animals > Fishes > other Teleostei)
The steps and any description are KEGG's general ones. This genome's genes are matched to them by orthology.
Class: Metabolism > Glycan biosynthesis and metabolism

Genes:
  neu1 (105028037): sialidase-1 [K01186; EC 3.2.1.18]
  man2c1 (105008269): alpha-mannosidase 2C1 isoform X1 [K01191; EC 3.2.1.24]
  manba (105015882): beta-mannosidase [K01192; EC 3.2.1.25]
  gba1 (105018982): glucosylceramidase [K01201; EC 3.2.1.45]
  engase (105031324): mannosyl-glycoprotein endo-beta-N-acetylglucosaminidase [K01227; EC 3.2.1.96]
  zgc:153169 (105005758): N4-(beta-N-acetylglucosaminyl)-L-asparaginase [K01444; EC 3.5.1.26]
  aga (105027612): N4-(beta-N-acetylglucosaminyl)-L-asparaginase [K01444; EC 3.5.1.26]
  glb1 (105022847): beta-galactosidase [K12309; EC 3.2.1.23]
  man2b1 (105012090): lysosomal alpha-mannosidase [K12311; EC 3.2.1.24]
  man2b2 (105020750): epididymis-specific alpha-mannosidase [K12312; EC 3.2.1.24]
  neu4 (105007882): sialidase-2/3/4 [K12357; EC 3.2.1.18]
  neu3.1 (105010837): sialidase-2/3/4 [K12357; EC 3.2.1.18]
  hexa (105007419): hexosaminidase [K12373; EC 3.2.1.52]
  hexb (105015267): beta-hexosaminidase subunit beta isoform X2 [K12373; EC 3.2.1.52]
  hexd (105023040): hexosaminidase [K14459; EC 3.2.1.52]
  gba2 (105020541): non-lysosomal glucosylceramidase [K17108; EC 3.2.1.45]
